L-lysine degradation via saccharopine pathway in Virgibacillus chiguensis

Class: Amino-acid degradation. Proteins placed by automatic annotation (unreviewed entries).

Sub-pathway: glutaryl-CoA from L-lysine
Step 6 of 6: dihydrolipoyllysine-residue succinyltransferase (EC 2.3.1.61). Genes: SAMN05421807_103148 (A0A1M5PPD0)
  N(6)-[(R)-dihydrolipoyl]-L-lysyl-[protein] + succinyl-CoA = N(6)-[(R)-S(8)-succinyldihydrolipoyl]-L-lysyl-[protein] + CoA [RHEA:15213]
